CTP biosynthesis via de novo pathway in Streptomyces cyaneochromogenes

Class: Pyrimidine metabolism. Proteins placed by automatic annotation (unreviewed entries).

Sub-pathway: UDP from UMP (UMPK route)
Step 1 of 1: UMP kinase (EC 2.7.4.22). Genes: pyrH (EJ357_33135, A0A3S9MEX5)
  UMP + ATP = UDP + ADP [RHEA:24400]

Sub-pathway: CTP from UDP
Step 2 of 2: CTP synthase (glutamine hydrolyzing) (EC 6.3.4.2). Genes: EJ357_36230 (A0A3S9MGC7)
  UTP + L-glutamine + ATP + H2O = CTP + L-glutamate + ADP + phosphate + 2 H(+) [RHEA:26426]
Step 2 of 2: CTP synthase (glutamine hydrolyzing) (EC 6.3.4.2). Genes: pyrG (EJ357_10135, A0A3Q9ER89)
  UTP + L-glutamine + ATP + H2O = CTP + L-glutamate + ADP + phosphate + 2 H(+) [RHEA:26426]
  UTP + NH4(+) + ATP = CTP + ADP + phosphate + 2 H(+) [RHEA:16597]
  L-glutamine + H2O = L-glutamate + NH4(+) [RHEA:15889]
